Prevotella bivia GTC18476

Carbohydrate-active enzymes of this genome, by CAZy family (locus or protein name [GenBank protein]).
Taxonomy ID: 28125
Lineage: cellular organisms; Bacteria; Pseudomonadati; FCB group; Bacteroidota/Chlorobiota group; Bacteroidota; Bacteroidia; Bacteroidales; Prevotellaceae; Prevotella
Glycoside Hydrolases (GH) in 34 proteins; GlycosylTransferases (GT) in 36 proteins; Carbohydrate Esterases (CE) in 2 proteins; Carbohydrate-Binding Modules (CBM) in 7 proteins

GH2 (1): GTC18476_17570 [BFW44453.1]
GH13 (4): GTC18476_19930 [BFW44689.1]; GTC18476_19080 [BFW44604.1]; GTC18476_15090 [BFW44205.1]; GTC18476_15550 [BFW44251.1]
GH18 (3): GTC18476_15990 [BFW44295.1]; GTC18476_06650 [BFW43361.1]; GTC18476_04600 [BFW43156.1]
GH20 (2): GTC18476_04650 (fragment) [BFW43161.1]; GTC18476_01020 [BFW42798.1]
GH25 (4): GTC18476_06830 [BFW43379.1]; GTC18476_20130 [BFW44709.1]; GTC18476_18040 [BFW44500.1]; GTC18476_02910 [BFW42987.1]
GH29 (2): GTC18476_04630 (fragment) [BFW43159.1]; GTC18476_12260 (fragment) [BFW43922.1]
GH35 (1): GTC18476_05360 [BFW43232.1]
GH57 (1): GTC18476_03590 [BFW43055.1]
GH63 (1): GTC18476_07280 [BFW43424.1]
GH73 (2): GTC18476_02510 [BFW42947.1]; GTC18476_02560 [BFW42952.1]
GH73+CBM50+CBM50 (1): GTC18476_03250 (fragment) [BFW43021.1]
GH84 (1): GTC18476_08270 [BFW43523.1]
GH92 (3): GTC18476_01040 [BFW42800.1]; GTC18476_11080 [BFW43804.1]; GTC18476_01010 [BFW42797.1]
GH97 (1): GTC18476_15270 [BFW44223.1]
GH109 (1): GTC18476_08520 [BFW43548.1]
GH125 (1): GTC18476_04920 [BFW43188.1]
GH130 (1): GTC18476_01000 [BFW42796.1]
GH133 (1): GTC18476_03610 [BFW43057.1]
GT2 (11): GTC18476_15530 [BFW44249.1]; GTC18476_19570 (fragment) [BFW44653.1]; GTC18476_08670 [BFW43563.1]; GTC18476_17850 [BFW44481.1]; GTC18476_12500 [BFW43946.1]; GTC18476_18190 [BFW44515.1]; GTC18476_16480 [BFW44344.1]; GTC18476_04800 [BFW43176.1]; GTC18476_14310 [BFW44127.1]; GTC18476_14350 [BFW44131.1]; GTC18476_18270 [BFW44523.1]
GT3 (1): GTC18476_14060 [BFW44102.1]
GT4 (8): GTC18476_18300 [BFW44526.1]; GTC18476_15540 [BFW44250.1]; GTC18476_18320 [BFW44528.1]; GTC18476_14380 [BFW44134.1]; GTC18476_14410 [BFW44137.1]; GTC18476_18250 [BFW44521.1]; GTC18476_14370 [BFW44133.1]; GTC18476_03600 [BFW43056.1]
GT5 (1): GTC18476_00840 (fragment) [BFW42780.1]
GT8 (1): GTC18476_18280 [BFW44524.1]
GT11 (1): GTC18476_14390 [BFW44135.1]
GT19 (1): GTC18476_17820 (LpxB) [BFW44478.1]
GT28 (1): GTC18476_15790 (MurG) [BFW44275.1]
GT30 (1): GTC18476_16140 [BFW44310.1]
GT35 (1): GTC18476_14050 [BFW44101.1]
GT51 (3): GTC18476_04530 [BFW43149.1]; GTC18476_01520 (MtgA) [BFW42848.1]; GTC18476_18830 [BFW44579.1]
GT119 (2): GTC18476_12040 (RodA) [BFW43900.1]; GTC18476_15780 [BFW44274.1]
GT122 (1): GTC18476_18260 [BFW44522.1]
GTnc (3): GTC18476_14630 [BFW44159.1]; GTC18476_03690 [BFW43065.1]; GTC18476_03700 [BFW43066.1]
CE4 (1): GTC18476_01620 [BFW42858.1]
CE11 (1): GTC18476_04500 [BFW43146.1]
CBM20+GH77 (1): GTC18476_15570 [BFW44253.1]
CBM48+GH13 (1): GTC18476_15560 (PulA) [BFW44252.1]
CBM50 (2): GTC18476_00210 [BFW42717.1]; GTC18476_15450 [BFW44241.1]
CBM93+GH33 (1): GTC18476_01030 [BFW42799.1]
CBMnc (1): GTC18476_12270 [BFW43923.1]